One subsystem of EMBL GEMs Rhodanobacter denitrificans 2APBS1, a genome-scale metabolic model of Rhodanobacter denitrificans 2APBS1: 43 reactions and 22 genes.
The model file names no subsystems; reactions are grouped by the subsystem or pathway that their identifiers have in BiGG, VMH, KEGG or MetaCyc, so a group may be only a fragment of its pathway.

reaction | equation | compartment | EC | gene rule | PMID
4 aminobutyrate reversible transport in via proton symport | 4-Aminobutanoate [extracellular space] + H+ [extracellular space] <-> 4-Aminobutanoate [cytosol] + H+ [cytosol] | several | - | - | -
Acetoacetate transport via proton symport | Acetoacetate [extracellular space] + H+ [extracellular space] <-> Acetoacetate [cytosol] + H+ [cytosol] | several | - | WP_027484561.1 | -
Acetaldehyde reversible transport | Acetaldehyde [extracellular space] <-> Acetaldehyde [cytosol] | several | - | none (spontaneous) | -
2 oxoglutarate reversible transport via symport | 2-Oxoglutarate [extracellular space] + H+ [extracellular space] <-> 2-Oxoglutarate [cytosol] + H+ [cytosol] | several | - | LRK52_RS00080 | -
L alanine reversible transport via proton symport | L-Alanine [extracellular space] + H+ [extracellular space] <-> L-Alanine [cytosol] + H+ [cytosol] | several | - | WP_015448129.1 | -
L arganine reversible transport via proton symport | L-Arginine [extracellular space] + H+ [extracellular space] -> L-Arginine [cytosol] + H+ [cytosol] | several | - | LRK52_RS06925 | -
ARGtiDF | L-Arginine [extracellular space] <-> L-Arginine [cytosol] | several | - | WP_007513030.1 | -
Butyrate transport via proton symport, reversible | Butyrate (n-C4:0) [extracellular space] + H+ [extracellular space] <-> Butyrate (n-C4:0) [cytosol] + H+ [cytosol] | several | - | WP_027484561.1 | -
Benzoate transport (diffusion) | Benzoate [extracellular space] <-> Benzoate [cytosol] | several | - | none (spontaneous) | -
CO2 transporter via diffusion | CO2 [extracellular space] <-> CO2 [cytosol] | several | - | none (spontaneous) | -
Deoxyadenosine transport in via proton symport | Deoxyadenosine [extracellular space] + H+ [extracellular space] -> Deoxyadenosine [cytosol] + H+ [cytosol] | several | - | WP_015448715.1 | -
Deoxycytidine transport in via proton symport | Deoxycytidine [extracellular space] + H+ [extracellular space] -> Deoxycytidine [cytosol] + H+ [cytosol] | several | - | WP_015448715.1 | -
Deoxyguanosine transport in via proton symport | Deoxyguanosine [extracellular space] + H+ [extracellular space] -> Deoxyguanosine [cytosol] + H+ [cytosol] | several | - | WP_015448715.1 | -
Deoxyinosine transport in via proton symport | Deoxyinosine [extracellular space] + H+ [extracellular space] -> Deoxyinosine [cytosol] + H+ [cytosol] | several | - | WP_015448715.1 | -
D lactate transport via proton symport | H+ [extracellular space] + D-Lactate [extracellular space] <-> H+ [cytosol] + D-Lactate [cytosol] | several | - | - | -
Deoxyribose transport via ABC system | ATP [cytosol] + H2O [cytosol] + Deoxyribose [extracellular space] -> ADP [cytosol] + H+ [cytosol] + Phosphate [cytosol] + Deoxyribose [cytosol] | several | - | - | -
Deoxyuridine transport in via proton symport | Deoxyuridine [extracellular space] + H+ [extracellular space] -> Deoxyuridine [cytosol] + H+ [cytosol] | several | - | WP_015448715.1 | -
Ethanolamine transport via diffusion  extracellular | Ethanolamine [extracellular space] <-> Ethanolamine [cytosol] | several | - | - | -
L-fucose transport via proton symport | L-Fucose [extracellular space] + H+ [extracellular space] <-> L-Fucose [cytosol] + H+ [cytosol] | several | - | WP_007510345.1 | -
D-glucose transport in via proton symport | D-Glucose [extracellular space] + H+ [extracellular space] -> D-Glucose [cytosol] + H+ [cytosol] | several | - | WP_007507375.1 | -
Glycine reversible transport via proton symport | Glycine [extracellular space] + H+ [extracellular space] <-> Glycine [cytosol] + H+ [cytosol] | several | - | WP_015448129.1 | -
Guanosine transport in via proton symport | Guanosine [extracellular space] + H+ [extracellular space] -> Guanosine [cytosol] + H+ [cytosol] | several | - | WP_015448715.1 | -
H2O transport via diffusion | H2O [extracellular space] <-> H2O [cytosol] | several | - | WP_051061201.1 (can also be spontaneous) | -
H2St | Hydrogen sulfide [extracellular space] <-> Hydrogen sulfide [cytosol] | several | - | none (spontaneous) | -
Potassium reversible transport  via proton symport | H+ [extracellular space] + Potassium [extracellular space] -> H+ [cytosol] + Potassium [cytosol] | several | - | WP_015448008.1 | -
Lactose transport via proton symport | H+ [extracellular space] + Lactose [extracellular space] <-> H+ [cytosol] + Lactose [cytosol] | several | - | - | -
L lactate reversible transport via proton symport | H+ [extracellular space] + L-Lactate [extracellular space] <-> H+ [cytosol] + L-Lactate [cytosol] | several | - | LRK52_RS05860 | -
LYStiDF | L-Lysine [extracellular space] <-> L-Lysine [cytosol] | several | - | WP_007513030.1 | -
Sodium proton antiporter  HNA is 11 | Sodium [cytosol] + H+ [extracellular space] -> H+ [cytosol] + Sodium [extracellular space] | several | - | LRK52_RS10970 or WP_015446489.1 or WP_015446490.1 or WP_015446491.1 | -
Ammonia reversible transport | Ammonium [extracellular space] <-> Ammonium [cytosol] | several | - | WP_015446401.1 (can also be spontaneous) | -
NO transport (diffusion) | Nitric oxide [extracellular space] <-> Nitric oxide [cytosol] | several | - | - | -
O2 transport  diffusion | O2 [extracellular space] <-> O2 [cytosol] | several | - | none (spontaneous) | -
Phosphate reversible transport via symport | H+ [extracellular space] + Phosphate [extracellular space] <-> H+ [cytosol] + Phosphate [cytosol] | several | - | LRK52_RS13735 or WP_015449113.1 | -
L proline reversible transport via proton symport | H+ [extracellular space] + L-Proline [extracellular space] <-> H+ [cytosol] + L-Proline [cytosol] | several | - | LRK52_RS00080 or LRK52_RS05600 | -
Pyridoxine transport via diffusion | Pyridoxine [extracellular space] <-> Pyridoxine [cytosol] | several | - | - | -
Pyruvate transport in via proton symport | H+ [extracellular space] + Pyruvate [extracellular space] <-> H+ [cytosol] + Pyruvate [cytosol] | several | - | LRK52_RS05860 | -
SO4t4 2 | 2 Sodium [extracellular space] + Sulfate [extracellular space] -> 2 Sodium [cytosol] + Sulfate [cytosol] | several | - | WP_037115154.1 | -
Spermidine transport out via proton antiport | Spermidine [cytosol] + H+ [extracellular space] -> H+ [cytosol] + Spermidine [extracellular space] | several | - | WP_015448867.1 | -
Urea transport via facilitate diffusion | Urea [extracellular space] <-> Urea [cytosol] | several | - | - | -
Uridine transport in via proton symport | H+ [extracellular space] + Uridine [extracellular space] -> H+ [cytosol] + Uridine [cytosol] | several | - | WP_015448715.1 | -
Xanthosine transport in via proton symport | H+ [extracellular space] + Xanthosine [extracellular space] <-> H+ [cytosol] + Xanthosine [cytosol] | several | - | WP_015448715.1 | -
Ornithine transport via diffusion | Ornithine [extracellular space] <-> Ornithine [cytosol] | several | - | WP_007513030.1 | -
Putrescine/ornithine antiporter | Ornithine [cytosol] + Putrescine [extracellular space] <-> Putrescine [cytosol] + Ornithine [extracellular space] | several | - | WP_007509689.1 | -

Genes: WP_027484561.1, LRK52_RS00080, WP_015448129.1, LRK52_RS06925, WP_007513030.1, WP_015448715.1, WP_007510345.1, WP_007507375.1, WP_051061201.1, WP_015448008.1, LRK52_RS05860, LRK52_RS10970, WP_015446489.1, WP_015446490.1, WP_015446491.1, WP_015446401.1, LRK52_RS13735, WP_015449113.1, LRK52_RS05600, WP_007509689.1, WP_037115154.1, WP_015448867.1

Subsystem: Transport, extracellular